# Photosynthesis > calvin cycle > ribulose-1,5-bisphosphat carboxylase/oxygenase (RuBisCo) activity > RuBisCo regulation > xylulose-1,5-bisphosphate phosphatase (CbbY)

Organism: Quercus lobata
Source: MapMan bin assignment (PLAZA 5.0)

Genes assigned to this bin (1):
- LOC115965525 (Haloacid dehalogenase-like hydrolase (HAD) superfamily protein)

Identifier: 1.2.1.3.3
Parent bin: Photosynthesis > calvin cycle > ribulose-1,5-bisphosphat carboxylase/oxygenase (RuBisCo) activity > RuBisCo regulation
